A KEGG organism pathway
Organism: Cucurbita maxima (winter squash) (Eukaryotes > Plants > Eudicots > Cucumber family)
Genes are placed on KEGG's reference pathway by orthology. The organism may not use every step.

Interactions and regulation (reference wiring, genes placed by orthology):
- Key: -> activation, -| inhibition, => induced expression, =| repressed expression, --- binding, -+- dissociation, ..> indirect effect, -/- lost interaction, ... state change.
- 111467579 [CHMP5]/111483361 [CHMP5] --- 111490739 [VPS4]/111483960 [VPS4]
- 111490739 [VPS4]/111483960 [VPS4] --- 111465034 [VTA1]/111498411 [VTA1]
- 111489435 [CHMP7] --- 111485275 [CHMP4A_B] group (111485275 [CHMP4A_B], 111498451 [CHMP4A_B], 111465657 [CHMP4A_B], 111493861 [CHMP4A_B])
- 111485275 [CHMP4A_B] group --- 111489129 [PDCD6IP]
- 111488721 [CHMP1]/111492980 [CHMP1]/111494652 [CHMP1] --- the complex of 111490739 [VPS4]/111483960 [VPS4] + 111465034 [VTA1]/111498411 [VTA1]; 111467516 [CHMP2A] group (111467516 [CHMP2A], 111497397 [CHMP2A], 111494308 [CHMP2A], 111485577 [CHMP2A], 111488711 [CHMP2A], 111497975 [CHMP2B], 111488210 [CHMP2B])

Genes:
- 111487370: phosphatidylinositol 4-phosphate 5-kinase 1 [K00889; EC 2.7.1.68]
- 111467034: phosphatidylinositol 4-phosphate 5-kinase 8-like [K00889; EC 2.7.1.68]
- 111498268: phosphatidylinositol 4-phosphate 5-kinase 9-like [K00889; EC 2.7.1.68]
- 111473312: putative phosphatidylinositol 4-phosphate 5-kinase 11 [K00889; EC 2.7.1.68]
- 111489272: phosphatidylinositol 4-phosphate 5-kinase 1-like [K00889; EC 2.7.1.68]
- 111476839: phosphatidylinositol 4-phosphate 5-kinase 1-like [K00889; EC 2.7.1.68]
- 111480122: phosphatidylinositol 4-phosphate 5-kinase 10 [K00889; EC 2.7.1.68]
- 111480242: phosphatidylinositol 4-phosphate 5-kinase 1-like [K00889; EC 2.7.1.68]
- 111486632: phosphatidylinositol 4-phosphate 5-kinase 8-like isoform X1 [K00889; EC 2.7.1.68]
- 111481577: phosphatidylinositol 4-phosphate 5-kinase 9 [K00889; EC 2.7.1.68]
- 111486113: phosphatidylinositol 4-phosphate 5-kinase 6-like isoform X1 [K00889; EC 2.7.1.68]
- 111467162: phosphatidylinositol 4-phosphate 5-kinase 4-like isoform X1 [K00889; EC 2.7.1.68]
- 111466264: phosphatidylinositol 4-phosphate 5-kinase 5-like [K00889; EC 2.7.1.68]
- 111466538: phosphatidylinositol 4-phosphate 5-kinase 6-like [K00889; EC 2.7.1.68]
- 111489692: phosphatidylinositol 4-phosphate 5-kinase 6-like isoform X1 [K00889; EC 2.7.1.68]
- 111477987: phospholipase D delta [K01115; EC 3.1.4.4]
- 111494587: phospholipase D alpha 1 [K01115; EC 3.1.4.4]
- 111494428: phospholipase D zeta 1 isoform X1 [K01115; EC 3.1.4.4]
- 111498336: phospholipase D beta 1-like [K01115; EC 3.1.4.4]
- 111499024: phospholipase D beta 1-like [K01115; EC 3.1.4.4]
- 111499069: phospholipase D zeta 1-like [K01115; EC 3.1.4.4]
- 111491747: phospholipase D alpha 1-like [K01115; EC 3.1.4.4]
- 111492040: phospholipase D delta-like [K01115; EC 3.1.4.4]
- 111494170: phospholipase D gamma 1-like isoform X1 [K01115; EC 3.1.4.4]
- 111497320: phospholipase D delta-like isoform X1 [K01115; EC 3.1.4.4]
- 111492613: phospholipase D alpha 4 [K01115; EC 3.1.4.4]
- 111493365: phospholipase D alpha 1-like [K01115; EC 3.1.4.4]
- 111493911: phospholipase D zeta 2 [K01115; EC 3.1.4.4]
- 111487449: dynamin-2A-like [K01528; EC 3.6.5.5]
- 111489807: dynamin-2A-like [K01528; EC 3.6.5.5]
- 111471934: dynamin-2A-like isoform X1 [K01528; EC 3.6.5.5]
- 111472029: dynamin-2A-like isoform X1 [K01528; EC 3.6.5.5]
- 111487380: clathrin heavy chain 1 isoform X1 [K04646]
- 111489252: clathrin heavy chain 1-like isoform X1 [K04646]
- 111491565: AP-2 complex subunit alpha-1-like [K11824]
- 111484056: AP-2 complex subunit alpha-1-like [K11824]
- 111470635: AP-2 complex subunit mu [K11826]
- 111491241: AP-2 complex subunit mu-like [K11826]
- 111475477: AP-2 complex subunit sigma [K11827]
- 111475461: uncharacterized protein LOC111475461 [K11827]
- 111479101: ENTH domain-containing protein C794.11c-like isoform X1 [K12471]
- 111488524: clathrin interactor EPSIN 3-like [K12471]
- 111492730: clathrin interactor EPSIN 1 [K12471]
- 111479344: clathrin interactor EPSIN 2-like isoform X1 [K12471]
- 111498084: clathrin interactor EPSIN 3-like isoform X1 [K12471]
- 111470693: clathrin interactor EPSIN 2-like [K12471]
- 111495979: clathrin interactor EPSIN 1-like isoform X1 [K12471]
- 111492065: clathrin interactor EPSIN 1-like isoform X1 [K12471]
- 111476375: epidermal growth factor receptor substrate 15-like 1 [K12472]
- 111468099: epidermal growth factor receptor substrate 15-like 1 [K12472]
- 111486407: actin cytoskeleton-regulatory complex protein PAN1-like [K12472]
- 111481180: epidermal growth factor receptor substrate 15-like 1 isoform X1 [K12472]
- 111470033: protein EARLY-RESPONSIVE TO DEHYDRATION 7, chloroplastic-like [K19366]
- 111469818: protein EARLY-RESPONSIVE TO DEHYDRATION 7, chloroplastic-like [K19366]
- 111465176: senescence/dehydration-associated protein At3g51250-like [K19366]
- 111476580: extensin-3-like [K23612]
- 111487379: actin-related protein 2 [K17260]
- 111489043: actin-related protein 2-like isoform X1 [K17260]
- 111492757: actin-related protein 3 [K18584]
- 111466308: actin-related protein 3-like isoform X1 [K18584]
- 111468429: actin-related protein 2/3 complex subunit 1B isoform X1 [K05757]
- 111486386: actin-related protein 2/3 complex subunit 1A-like [K05757]
- 111479113: actin-related protein 2/3 complex subunit 2B [K05758]
- 111487620: actin-related protein 2/3 complex subunit 2A [K05758]
- 111493556: actin-related protein 2/3 complex subunit 3-like [K05756]
- 111465702: actin-related protein 2/3 complex subunit 3 [K05756]
- 111499158: actin-related protein 2/3 complex subunit 4 [K05755]
- 111486990: actin-related protein 2/3 complex subunit 5A isoform X1 [K05754]
- 111471170: heat shock cognate 70 kDa protein 2-like [K03283]
- 111472615: stromal 70 kDa heat shock-related protein, chloroplastic-like [K03283]
- 111486983: probable mediator of RNA polymerase II transcription subunit 37c [K03283]
- 111489179: probable mediator of RNA polymerase II transcription subunit 37c [K03283]
- 111489317: heat shock cognate 70 kDa protein 2-like [K03283]
- 111474026: stromal 70 kDa heat shock-related protein, chloroplastic-like [K03283]
- 111487808: heat shock cognate 70 kDa protein 2-like [K03283]
- 111478145: heat shock cognate 70 kDa protein 2 [K03283]
- 111468887: stromal 70 kDa heat shock-related protein, chloroplastic [K03283]
- 111485762: heat shock 70 kDa protein [K03283]
- 111465611: F-actin-capping protein subunit alpha-like [K10364]
- 111493782: F-actin-capping protein subunit alpha-like [K10364]
- 111488953: probable F-actin-capping protein subunit beta [K10365]
- 111471518: vacuolar protein sorting-associated protein 29-like [K18467]
- 111484824: vacuolar protein sorting-associated protein 29 [K18467]
- 111496278: vacuolar protein sorting-associated protein 26A-like isoform X1 [K18466]
- 111467243: vacuolar protein sorting-associated protein 26A [K18466]
- 111470176: vacuolar protein sorting-associated protein 35A-like [K18468]
- 111500194: vacuolar protein sorting-associated protein 35A-like [K18468]
- 111481301: vacuolar protein sorting-associated protein 35B-like [K18468]
- 111476410: vacuolar protein sorting-associated protein 35B-like isoform X1 [K18468]
- 111489995: AMSH-like ubiquitin thioesterase 1 isoform X1 [K11866; EC 3.4.19.12]
- 111494356: AMSH-like ubiquitin thioesterase 3 [K11866; EC 3.4.19.12]
- 111491760: AMSH-like ubiquitin thioesterase 2 isoform X1 [K11866; EC 3.4.19.12]
- 111499142: AMSH-like ubiquitin thioesterase 3 isoform X1 [K11866; EC 3.4.19.12]
- 111495308: AMSH-like ubiquitin thioesterase 1 [K11866; EC 3.4.19.12]
- 111471043: ras-related protein Rab7 [K07897; EC 3.6.5.2]
- 111470179: ras-related protein Rab7-like [K07897; EC 3.6.5.2]
- 111471402: ras-related protein Rab7 isoform X1 [K07897; EC 3.6.5.2]
- 111494651: ras-related protein Rab7 [K07897; EC 3.6.5.2]
- 111473540: ras-related protein Rab7-like [K07897; EC 3.6.5.2]
- 111470406: ras-related protein RABG3a-like [K07897; EC 3.6.5.2]
- 111488718: ras-related protein Rab7-like [K07897; EC 3.6.5.2]
- 111466449: protein ELC-like [K12183]
- 111485153: protein ELC-like [K12183]
- 111478075: vacuolar protein sorting-associated protein 28 homolog 2 [K12184]
- 111498295: vacuolar protein-sorting-associated protein 37 homolog 1-like [K12185]
- 111481746: vacuolar protein-sorting-associated protein 37 homolog 1-like [K12185]
- 111476717: vacuolar protein sorting-associated protein 22 homolog 1 [K12188]
- 111492139: vacuolar protein sorting-associated protein 36 [K12190]
- 111498518: vacuolar protein sorting-associated protein 25 [K12189]
- 111466101: vacuolar protein sorting-associated protein 20 homolog 2-like [K12195]
- 111467276: vacuolar protein sorting-associated protein 20 homolog 2-like [K12195]
- 111485275: vacuolar protein sorting-associated protein 32 homolog 2-like [K12194]
- 111498451: vacuolar protein sorting-associated protein 32 homolog 2-like [K12194]
- 111465657: vacuolar protein sorting-associated protein 32 homolog 2 [K12194]
- 111493861: vacuolar protein sorting-associated protein 32 homolog 2-like [K12194]
- 111493421: vacuolar protein sorting-associated protein 24 homolog 1-like [K12193]
- 111469281: vacuolar protein sorting-associated protein 24 homolog 1 isoform X1 [K12193]
- 111467516: vacuolar protein sorting-associated protein 2 homolog 1 [K12191]
- 111497397: vacuolar protein sorting-associated protein 2 homolog 2-like [K12191]
- 111494308: vacuolar protein sorting-associated protein 2 homolog 1-like [K12191]
- 111485577: vacuolar protein sorting-associated protein 2 homolog 1-like [K12191]
- 111488711: vacuolar protein sorting-associated protein 2 homolog 1-like [K12191]
- 111497975: vacuolar protein sorting-associated protein 2 homolog 3-like [K12192]
- 111488210: vacuolar protein sorting-associated protein 2 homolog 3-like [K12192]
- 111489435: charged multivesicular body protein 7 [K15053]
- 111490739: protein SUPPRESSOR OF K(+) TRANSPORT GROWTH DEFECT 1-like [K12196]
- 111483960: protein SUPPRESSOR OF K(+) TRANSPORT GROWTH DEFECT 1 [K12196]
- 111465034: protein HOMOLOG OF MAMMALIAN LYST-INTERACTING PROTEIN 5-like [K12199]
- 111498411: protein HOMOLOG OF MAMMALIAN LYST-INTERACTING PROTEIN 5-like [K12199]
- 111488721: ESCRT-related protein CHMP1B-like [K12197]
- 111492980: ESCRT-related protein CHMP1B-like [K12197]
- 111494652: ESCRT-related protein CHMP1B [K12197]
- 111467579: vacuolar protein sorting-associated protein 60.1-like [K12198]
- 111483361: vacuolar protein sorting-associated protein 60.2 [K12198]
- 111489129: vacuolar-sorting protein BRO1 [K12200]
- 111491662: maspardin-like [K19367]
- 111469170: maspardin-like isoform X1 [K19367]
- 111478062: sorting nexin 1-like isoform X1 [K17917]
- 111471228: sorting nexin 1-like [K17917]
- 111489127: ras-related protein RABF1-like [K07889]
- 111489640: ras-related protein RABF1-like [K07889]
- 111487316: ras-related protein RABF1-like [K07889]
- 111500283: EH domain-containing protein 1-like isoform X1 [K12483]
- 111498381: EH domain-containing protein 1-like [K12483]
- 111490347: EH domain-containing protein 1-like [K12483]
- 111495658: EH domain-containing protein 1-like [K12483]
- 111486867: vacuolar protein sorting-associated protein 45 homolog [K12479]
- 111489742: vacuolar protein sorting-associated protein 45 homolog [K12479]
- 111484528: ras-related protein RABE1c-like [K07901]
- 111467302: ras-related protein RABE1c-like [K07901]
- 111478540: ras-related protein RABE1a [K07901]
- 111499594: ras-related protein RABE1c-like [K07901]
- 111471246: ras-related protein RABE1a-like [K07901]
- 111498760: ras-related protein RABE1a-like [K07901]
- 111476448: ras-related protein RABE1c-like [K07901]
- 111487405: ras-related protein Rab2BV-like [K07904]
- 111490479: ras-related protein RABA1c [K07904]
- 111466102: ras-related protein RABA4d [K07904]
- 111470815: ras-related protein RABA5d-like [K07904]
- 111495392: ras-related protein RABA1c-like [K07904]
- 111478500: ras-related protein Rab11A [K07904]
- 111497198: ras-related protein RABA1c-like [K07904]
- 111481478: ras-related protein RABA1b-like [K07904]
- 111486147: ras-related protein Rab11D [K07904]
- 111468314: ras-related protein Rab11D-like [K07904]
- 111499821: ras-related protein Rab11C [K07904]
- 111486978: ras-related protein RABA2a-like [K07904]
- 111466304: ras-related protein RABA5a-like isoform X1 [K07904]
- 111482421: ras-related protein RGP1-like [K07904]
- 111478625: ras-related protein RABA1c-like [K07904]
- 111484527: ras-related protein Rab11C-like [K07904]
- 111493112: ras-related protein RABA4c-like [K07904]
- 111479471: ras-related protein RABA5d-like [K07904]
- 111482671: ras-related protein RABA1b-like [K07904]
- 111482705: ras-related protein RABA2a [K07904]
- 111467275: ras-related protein RABA4d-like [K07904]
- 111495497: ras-related protein RABA5a-like [K07904]
- 111496809: ras-related protein Rab11A-like [K07904]
- 111489726: ras-related protein Rab2BV-like [K07904]
- 111480945: ras-related protein RABA1f [K07904]
- 111491175: kinesin-like protein KIN-UA isoform X1 [K10396; EC 5.6.1.3]
- 111472735: kinesin-like protein KIN-UB [K10396; EC 5.6.1.3]
- 111487176: kinesin-like protein KIN-UC isoform X1 [K10396; EC 5.6.1.3]
- 111479661: kinesin-like protein KIN-UB isoform X1 [K10396; EC 5.6.1.3]
- 111489329: kinesin-like protein KIN-UC [K10396; EC 5.6.1.3]
- 111490533: probable ADP-ribosylation factor GTPase-activating protein AGD15 isoform X1 [K12486]
- 111488976: probable ADP-ribosylation factor GTPase-activating protein AGD11 [K12486]
- 111480572: probable ADP-ribosylation factor GTPase-activating protein AGD5 [K12486]
- 111497129: ADP-ribosylation factor GTPase-activating protein AGD12-like [K12486]
- 111476504: probable ADP-ribosylation factor GTPase-activating protein AGD11 [K12486]
- 111495353: ADP-ribosylation factor GTPase-activating protein AGD12-like [K12486]
- 111466413: probable ADP-ribosylation factor GTPase-activating protein AGD11 isoform X1 [K12486]
- 111495837: probable ADP-ribosylation factor GTPase-activating protein AGD15 [K12486]
- 111476869: probable ADP-ribosylation factor GTPase-activating protein AGD5 [K12486]
- 111487847: probable ADP-ribosylation factor GTPase-activating protein AGD11 isoform X1 [K12486]
- 111490447: ADP-ribosylation factor GTPase-activating protein AGD12-like isoform X1 [K12486]
- 111478698: probable ADP-ribosylation factor GTPase-activating protein AGD13 [K12486]
- 111480072: ADP-ribosylation factor GTPase-activating protein AGD3-like [K12489]
- 111483326: ADP-ribosylation factor GTPase-activating protein AGD4-like isoform X1 [K12489]
- 111470702: ADP-ribosylation factor GTPase-activating protein AGD3-like isoform X1 [K12489]
- 111484517: ADP-ribosylation factor GTPase-activating protein AGD4-like isoform X1 [K12489]
- 111482439: probable ADP-ribosylation factor GTPase-activating protein AGD6 [K12492]
- 111470040: ADP-ribosylation factor GTPase-activating protein AGD7-like [K12492]
- 111500159: probable ADP-ribosylation factor GTPase-activating protein AGD8 [K12493]
- 111498418: probable ADP-ribosylation factor GTPase-activating protein AGD8 [K12493]
- 111466994: probable ADP-ribosylation factor GTPase-activating protein AGD9 [K12493]
- 111486404: brefeldin A-inhibited guanine nucleotide-exchange protein 1-like [K18442]
- 111472704: brefeldin A-inhibited guanine nucleotide-exchange protein 2-like [K18442]
- 111479644: brefeldin A-inhibited guanine nucleotide-exchange protein 2-like [K18442]
- 111468096: brefeldin A-inhibited guanine nucleotide-exchange protein 1 [K18442]
- 111465412: ARF guanine-nucleotide exchange factor GNL2 [K18443]
- 111490452: ARF guanine-nucleotide exchange factor GNOM-like [K18443]
- 111476959: ARF guanine-nucleotide exchange factor GNOM-like [K18443]
- 111487366: ADP-ribosylation factor 1-like [K07937]
- 111497095: ADP-ribosylation factor 1-like [K07937]
- 111486323: ADP-ribosylation factor-like isoform X1 [K07937]
- 111486324: ADP-ribosylation factor 1-like [K07937]
- 111491996: ADP-ribosylation factor 1 [K07937]
- 111466470: ADP-ribosylation factor 2 [K07937]
- 111481854: ADP-ribosylation factor 1-like [K07937]
- 111481855: ADP-ribosylation factor 1-like [K07937]
- 111497893: ADP-ribosylation factor-like isoform X1 [K07937]
- 111489103: ADP-ribosylation factor 1 isoform X1 [K07937]
- 111470705: ADP-ribosylation factor-like [K07937]
- 111470966: ADP-ribosylation factor 1-like isoform X1 [K07937]
- 111488101: ADP-ribosylation factor-like isoform X1 [K07937]
- 111469127: ADP-ribosylation factor-like [K07937]
- 111490937: ADP-ribosylation factor-like [K07937]

Compounds on the reference map, across all species:
GDP; GTP; 1-Phosphatidyl-1D-myo-inositol 3-phosphate; 1-Phosphatidyl-D-myo-inositol 4,5-bisphosphate; Phosphatidylinositol-3,4,5-trisphosphate; 1-Phosphatidyl-1D-myo-inositol 3,5-bisphosphate

The pathway described above: Endocytosis - Cucurbita maxima (winter squash)
KEGG pathway cmax04144
Class: Cellular Processes > Transport and catabolism

Endocytosis is a mechanism for cells to remove ligands, nutrients, and plasma membrane (PM) proteins, and lipids from the cell surface, bringing them into the cell interior. Transmembrane proteins entering through clathrin-dependent endocytosis (CDE) have sequences in their cytoplasmic domains that bind to the APs (adaptor-related protein complexes) and enable their rapid removal from the PM. In addition to APs and clathrin, there are numerous accessory proteins including dynamin. Depending on the various proteins that enter the endosome membrane, these cargoes are sorted to distinct destinations. Some cargoes, such as nutrient receptors, are recycled back to the PM. Ubiquitylated membrane proteins, such as activated growth-factor receptors, are sorted into intraluminal vesicles and eventually end up in the lysosome lumen via multivesicular endosomes (MVEs). There are distinct mechanisms of clathrin-independent endocytosis (CIE) depending upon the cargo and the cell type.

Related pathways:
- Phosphatidylinositol signaling system; SNARE interactions in vesicular transport
